Organism: Psychroflexus gondwanensis ACAM 44. Proteins placed by automatic annotation (unreviewed entries).

Member: D-alanine--D-alanine ligase (EC 6.3.2.4). Genes: ddl (pgond44_03603, N1WYL0)
  2 D-alanine + ATP = D-alanyl-D-alanine + ADP + phosphate + H(+) [RHEA:11224]
Member: UDP-N-acetylmuramate dehydrogenase (EC 1.3.1.98). Genes: murB (pgond44_04020, N1X0U8)
  UDP-N-acetyl-alpha-D-muramate + NADP(+) = UDP-N-acetyl-3-O-(1-carboxyvinyl)-alpha-D-glucosamine + NADPH + H(+) [RHEA:12248]
Member: glutamate racemase (EC 5.1.1.3). Genes: murI (pgond44_00125, N1X366)
  L-glutamate = D-glutamate [RHEA:12813]
Member: UDP-N-acetylmuramoyl-L-alanine--D-glutamate ligase (EC 6.3.2.9). Genes: murD (pgond44_11808, N1WN87)
  UDP-N-acetyl-alpha-D-muramoyl-L-alanine + D-glutamate + ATP = UDP-N-acetyl-alpha-D-muramoyl-L-alanyl-D-glutamate + ADP + phosphate + H(+) [RHEA:16429]
Member: UDP-N-acetylglucosamine 1-carboxyvinyltransferase (EC 2.5.1.7). Genes: murA (pgond44_06420, N1WWI6)
  phosphoenolpyruvate + UDP-N-acetyl-alpha-D-glucosamine = UDP-N-acetyl-3-O-(1-carboxyvinyl)-alpha-D-glucosamine + phosphate [RHEA:18681]
Member: UDP-N-acetylmuramate--L-alanine ligase (EC 6.3.2.8). Genes: murC (pgond44_11823, N1WX64)
  UDP-N-acetyl-alpha-D-muramate + L-alanine + ATP = UDP-N-acetyl-alpha-D-muramoyl-L-alanine + ADP + phosphate + H(+) [RHEA:23372]
Member: UDP-N-acetylmuramoyl-L-alanyl-D-glutamate--2,6-diaminopimelate ligase (EC 6.3.2.13). Genes: murE (pgond44_11798, N1WX57)
  UDP-N-acetyl-alpha-D-muramoyl-L-alanyl-D-glutamate + meso-2,6-diaminopimelate + ATP = UDP-N-acetyl-alpha-D-muramoyl-L-alanyl-gamma-D-glutamyl-meso-2,6-diaminopimelate + ADP + phosphate + H(+) [RHEA:23676]
Member: UDP-N-acetylmuramoyl-tripeptide--D-alanyl-D-alanine ligase (EC 6.3.2.10). Genes: murF (pgond44_09356, N1WXZ6)
  D-alanyl-D-alanine + UDP-N-acetyl-alpha-D-muramoyl-L-alanyl-gamma-D-glutamyl-meso-2,6-diaminopimelate + ATP = UDP-N-acetyl-alpha-D-muramoyl-L-alanyl-gamma-D-glutamyl-meso-2,6-diaminopimeloyl-D-alanyl-D-alanine + ADP + phosphate + H(+) [RHEA:28374]
Member: phospho-N-acetylmuramoyl-pentapeptide-transferase (EC 2.7.8.13). Genes: mraY (pgond44_11803, N1WTH5)
  UDP-N-acetyl-alpha-D-muramoyl-L-alanyl-gamma-D-glutamyl-meso-2,6-diaminopimeloyl-D-alanyl-D-alanine + di-trans,octa-cis-undecaprenyl phosphate = di-trans,octa-cis-undecaprenyl diphospho-N-acetyl-alpha-D-muramoyl-L-alanyl-D-glutamyl-meso-2,6-diaminopimeloyl-D-alanyl-D-alanine + UMP [RHEA:28386]
Member: undecaprenyldiphospho-muramoylpentapeptide beta-N-acetylglucosaminyltransferase (EC 2.4.1.227). Genes: murG (pgond44_11818, N1WTA0)
  di-trans,octa-cis-undecaprenyl diphospho-N-acetyl-alpha-D-muramoyl-L-alanyl-D-glutamyl-meso-2,6-diaminopimeloyl-D-alanyl-D-alanine + UDP-N-acetyl-alpha-D-glucosamine = di-trans,octa-cis-undecaprenyl diphospho-[N-acetyl-alpha-D-glucosaminyl-(1->4)]-N-acetyl-alpha-D-muramoyl-L-alanyl-D-glutamyl-meso-2,6-diaminopimeloyl-D-alanyl-D-alanine + UDP + H(+) [RHEA:31227]

Pathway: peptidoglycan biosynthesis (cell wall biogenesis) in Psychroflexus gondwanensis ACAM 44.
